Organism: Candidatus Melainabacteria bacterium MEL.A1, genome GCA_001765415.1 (Other_Bacteria); 8 of 27 orthologous groups of one pathway present.

- FimT, Type IV pilus assembly protein FimT or FimU (COG4970): BHV42_06800 (AOR38939.1, 231 aa)
- GspE, Type II secretion system/type IV pilus assembly ATPase GspE/PulE/PilB (COG2804): BHV42_03785 (AOR39408.1, 584 aa), BHV42_09135 (AOR39375.1, 460 aa)
- GspF, Type II secretion system/type IV pilus membrane platform protein GspF/PulF/PilC (COG1459): BHV42_02750 (AOR38181.1, 413 aa), BHV42_03780 (AOR38373.1, 408 aa)
- GspO, Type II secretion system/type IV prepilin peptidase GspO/PulO/PilD (COG1989): BHV42_02525 (AOR38140.1, 331 aa)
- GspO, Type II secretion system/type IV prepilin peptidase GspO/PulO/PilD (COG2165): BHV42_00010 (AOR37673.1, 341 aa), BHV42_00085 (AOR37688.1, 207 aa), BHV42_00185 (AOR37707.1, 221 aa), BHV42_00220 (AOR37714.1, 271 aa), BHV42_00275 (AOR37725.1, 231 aa), BHV42_00465 (AOR37756.1, 375 aa), BHV42_00560 (AOR37775.1, 220 aa), BHV42_00650 (AOR37790.1, 284 aa), BHV42_00800 (AOR37815.1, 343 aa), BHV42_00865 (AOR37827.1, 264 aa), BHV42_00940 (AOR37841.1, 250 aa), BHV42_01125 (AOR37876.1, 362 aa), BHV42_01215 (AOR37894.1, 221 aa), BHV42_01840 (AOR38010.1, 265 aa), BHV42_01905 (AOR38023.1, 237 aa), BHV42_01910 (AOR38024.1, 204 aa), BHV42_02075 (AOR38052.1, 234 aa), BHV42_02150 (AOR38065.1, 307 aa), BHV42_02285 (AOR38092.1, 250 aa), BHV42_02310 (AOR38097.1, 229 aa), BHV42_02395 (AOR38114.1, 266 aa), BHV42_02495 (AOR38134.1, 239 aa), BHV42_02530 (AOR38141.1, 267 aa), BHV42_02555 (AOR38145.1, 293 aa), BHV42_02675 (AOR38168.1, 219 aa), BHV42_02710 (AOR38174.1, 238 aa), BHV42_02745 (AOR38180.1, 273 aa), BHV42_02780 (AOR38186.1, 324 aa), BHV42_02840 (AOR38195.1, 303 aa), BHV42_03060 (AOR38235.1, 218 aa), BHV42_03125 (AOR38247.1, 230 aa), BHV42_03165 (AOR38255.1, 241 aa), BHV42_03280 (AOR38276.1, 309 aa), BHV42_03415 (AOR38301.1, 237 aa), BHV42_03425 (AOR38303.1, 222 aa), BHV42_03545 (AOR38326.1, 231 aa), BHV42_03580 (AOR38333.1, 224 aa), BHV42_03685 (AOR38354.1, 166 aa), BHV42_03810 (AOR38377.1, 239 aa), BHV42_04365 (AOR38482.1, 252 aa), BHV42_04435 (AOR38494.1, 202 aa), BHV42_04550 (AOR38517.1, 247 aa), BHV42_04935 (AOR38590.1, 228 aa), BHV42_04990 (AOR38600.1, 227 aa), BHV42_05120 (AOR38621.1, 299 aa), BHV42_05185 (AOR38634.1, 370 aa), BHV42_05455 (AOR38688.1, 114 aa), BHV42_05600 (AOR38714.1, 259 aa), BHV42_05920 (AOR38775.1, 329 aa), BHV42_06165 (AOR38820.1, 264 aa), BHV42_06435 (AOR38870.1, 261 aa), BHV42_07025 (AOR38981.1, 229 aa), BHV42_07275 (AOR39023.1, 274 aa), BHV42_07315 (AOR39031.1, 280 aa), BHV42_07520 (AOR39071.1, 751 aa), BHV42_07550 (AOR39076.1, 243 aa), BHV42_07680 (AOR39101.1, 227 aa), BHV42_07725 (AOR39110.1, 224 aa), BHV42_07790 (AOR39121.1, 260 aa), BHV42_07900 (AOR39143.1, 299 aa), BHV42_07960 (AOR39154.1, 256 aa), BHV42_07990 (AOR39159.1, 208 aa), BHV42_08060 (AOR39172.1, 222 aa), BHV42_08425 (AOR39241.1, 729 aa), BHV42_08480 (AOR39251.1, 226 aa), BHV42_08590 (AOR39271.1, 224 aa), BHV42_08655 (AOR39283.1, 244 aa), BHV42_08800 (AOR39311.1, 221 aa), BHV42_08970 (AOR39343.1, 242 aa), BHV42_09090 (AOR39367.1, 249 aa)
- ComE, Type II secretion system/DNA uptake membrane channel ComE/HofQ (COG4796): BHV42_03790 (AOR38374.1, 664 aa)
- PilF, Type IV pilus assembly pilotin PilF, contains TPR repeats (COG3063): BHV42_00310 (AOR37732.1, 321 aa), BHV42_03050 (AOR38233.1, 284 aa), BHV42_04040 (AOR38421.1, 497 aa), BHV42_06655 (AOR38911.1, 585 aa), BHV42_07885 (AOR39140.1, 524 aa)
- PilT, Type IV pilus retraction ATPase PilT/PilU (COG2805): BHV42_01375 (AOR37924.1, 371 aa), BHV42_03570 (AOR38331.1, 356 aa)
Not found in this genome: EpsS (COG6003), GspC (COG3031), GspD (COG1450), GspL (COG4972), GspM (COG3166), GspN (COG6001), GspS (COG6002), PulJ (COG4795), PilO (COG3167), FimV (COG3170), PilA (COG4969), PilE (COG4968), PilJ (COG6004), PilV (COG4967), PilW (COG4966), PilX (COG4726), PilY1 (COG3419), PilX2 (COG6006), PilY2 (COG6005)

Pathway or system: Type II secretion/Type IV pili.
